Fatty acid degradation - Dyadobacter chenhuakuii
KEGG pathway dyc00071
Organism: Dyadobacter chenhuakuii (Prokaryotes > Bacteria > Bacteroidota > Dyadobacter)
Derived from the reference map by orthology, which does not show that the pathway is active here.
Class: Metabolism > Lipid metabolism

Reactions:
- (S)-3-Hydroxyhexadecanoyl-CoA <=> 3-Oxopalmitoyl-CoA. (S)-3-Hydroxyhexadecanoyl-CoA + NAD+ <=> 3-Oxopalmitoyl-CoA + NADH + H+ (R04737, EC 1.1.1.35). Catalysed by 3-hydroxyacyl-CoA dehydrogenase: NFI80_19300.
- 3-Oxopalmitoyl-CoA <=> Tetradecanoyl-CoA + Acetyl-CoA. Tetradecanoyl-CoA + Acetyl-CoA <=> CoA + 3-Oxopalmitoyl-CoA (R03991, EC 2.3.1.16). Catalysed by acetyl-CoA acyltransferase: NFI80_19415.
- (S)-3-Hydroxytetradecanoyl-CoA <=> 3-Oxotetradecanoyl-CoA. (S)-3-Hydroxytetradecanoyl-CoA + NAD+ <=> 3-Oxotetradecanoyl-CoA + NADH (R04739, EC 1.1.1.35). Catalysed by 3-hydroxyacyl-CoA dehydrogenase: NFI80_19300.
- 3-Oxotetradecanoyl-CoA <=> Lauroyl-CoA + Acetyl-CoA. Lauroyl-CoA + Acetyl-CoA <=> CoA + 3-Oxotetradecanoyl-CoA (R03858, EC 2.3.1.16). Catalysed by acetyl-CoA acyltransferase: NFI80_19415.
- (S)-3-Hydroxydodecanoyl-CoA <=> 3-Oxododecanoyl-CoA. (S)-3-Hydroxydodecanoyl-CoA + NAD+ <=> 3-Oxododecanoyl-CoA + NADH + H+ (R04741, EC 1.1.1.35). Catalysed by 3-hydroxyacyl-CoA dehydrogenase: NFI80_19300.
- 3-Oxododecanoyl-CoA <=> Decanoyl-CoA + Acetyl-CoA. Decanoyl-CoA + Acetyl-CoA <=> CoA + 3-Oxododecanoyl-CoA (R04742, EC 2.3.1.16). Catalysed by acetyl-CoA acyltransferase: NFI80_19415.
- (S)-Hydroxydecanoyl-CoA <=> 3-Oxodecanoyl-CoA. (S)-Hydroxydecanoyl-CoA + NAD+ <=> 3-Oxodecanoyl-CoA + NADH + H+ (R04743, EC 1.1.1.35). Catalysed by 3-hydroxyacyl-CoA dehydrogenase: NFI80_19300.
- 3-Oxodecanoyl-CoA <=> Octanoyl-CoA + Acetyl-CoA. Octanoyl-CoA + Acetyl-CoA <=> CoA + 3-Oxodecanoyl-CoA (R03778, EC 2.3.1.16). Catalysed by acetyl-CoA acyltransferase: NFI80_19415.
- (S)-3-Hydroxyoctanoyl-CoA <=> 3-Oxooctanoyl-CoA. (S)-3-Hydroxyoctanoyl-CoA + NAD+ <=> 3-Oxooctanoyl-CoA + NADH + H+ (R04745, EC 1.1.1.35). Catalysed by 3-hydroxyacyl-CoA dehydrogenase: NFI80_19300.
- 3-Oxooctanoyl-CoA <=> Hexanoyl-CoA + Acetyl-CoA. Hexanoyl-CoA + Acetyl-CoA <=> CoA + 3-Oxooctanoyl-CoA (R04747, EC 2.3.1.16). Catalysed by acetyl-CoA acyltransferase: NFI80_19415.
- Hexanoyl-CoA => trans-Hex-2-enoyl-CoA. Hexanoyl-CoA + FAD <=> trans-Hex-2-enoyl-CoA + FADH2 (R04751, EC 1.3.8.1). Catalysed by butyryl-CoA dehydrogenase: NFI80_22470.
- (S)-Hydroxyhexanoyl-CoA <=> 3-Oxohexanoyl-CoA. (S)-Hydroxyhexanoyl-CoA + NAD+ <=> 3-Oxohexanoyl-CoA + NADH + H+ (R04748, EC 1.1.1.35). Catalysed by 3-hydroxyacyl-CoA dehydrogenase: NFI80_19300.
- 3-Oxohexanoyl-CoA <=> Butanoyl-CoA + Acetyl-CoA. Acetyl-CoA + Butanoyl-CoA <=> CoA + 3-Oxohexanoyl-CoA (R01177, EC 2.3.1.16, 2.3.1.9). Catalysed by acetyl-CoA C-acetyltransferase: NFI80_03265; acetyl-CoA acyltransferase: NFI80_19415.
- Butanoyl-CoA => Crotonoyl-CoA. Butanoyl-CoA + FAD <=> FADH2 + Crotonoyl-CoA (R01175, EC 1.3.8.1). Catalysed by butyryl-CoA dehydrogenase: NFI80_22470.
- (S)-3-Hydroxybutanoyl-CoA <=> Acetoacetyl-CoA. (S)-3-Hydroxybutanoyl-CoA + NAD+ <=> Acetoacetyl-CoA + NADH + H+ (R01975, EC 1.1.1.35). Catalysed by 3-hydroxyacyl-CoA dehydrogenase: NFI80_19300.
- Acetoacetyl-CoA <=> Acetyl-CoA. 2 Acetyl-CoA <=> CoA + Acetoacetyl-CoA (R00238, EC 2.3.1.16, 2.3.1.9). Catalysed by acetyl-CoA C-acetyltransferase: NFI80_03265; acetyl-CoA acyltransferase: NFI80_19415.
- Hexadecanoic acid <=> Palmitoyl-CoA. ATP + Hexadecanoic acid + CoA <=> AMP + Palmitoyl-CoA + Diphosphate (R01280, EC 6.2.1.3). Catalysed by long-chain-fatty-acid---CoA ligase: NFI80_21285.
- Glutaryl-CoA => Crotonoyl-CoA. Glutaryl-CoA + FAD <=> FADH2 + Crotonoyl-CoA + CO2 (R02487, EC 1.3.8.6). Catalysed by glutaryl-CoA dehydrogenase: NFI80_10680, NFI80_24275.

Modules complete in this genome:
- beta-Oxidation, acyl-CoA synthesis (M00086)
